L-phenylalanine biosynthesis in Staphylococcus piscifermentans

Class: Amino-acid biosynthesis. Proteins placed by automatic annotation (unreviewed entries).

Sub-pathway: phenylpyruvate from prephenate
Step 1 of 1: prephenate dehydratase (EC 4.2.1.51). Genes: SPI02_12720 (A0A239TVL5)
  prephenate + H(+) = 3-phenylpyruvate + CO2 + H2O [RHEA:21648]
